# Protein modification > phosphorylation > TKL protein kinase superfamily > MLK protein kinase families > protein kinase (MLK-I)

Organism: Schrenkiella parvula
Source: MapMan bin assignment (PLAZA 5.0)

Genes assigned to this bin (3):
- Sp1g00870
- Sp2g00460
- Sp7g00360

Identifier: 18.4.1.31.1
Parent bin: Protein modification > phosphorylation > TKL protein kinase superfamily > MLK protein kinase families
